D-glucarate degradation in Variovorax paradoxus

Class: Carbohydrate acid metabolism. Proteins placed by automatic annotation (unreviewed entries).

Sub-pathway: 2,5-dioxopentanoate from D-glucarate
Step 1 of 2: glucarate dehydratase (EC 4.2.1.40). Genes: gudD1 (VPARA_25070, A0A0H2M1A0)
  D-glucarate = 5-dehydro-4-deoxy-D-glucarate + H2O [RHEA:14573]
Step 2 of 2: 5-dehydro-4-deoxyglucarate dehydratase (EC 4.2.1.41). Genes: VPARA_25040 (A0A0H2MH92)
  5-dehydro-4-deoxy-D-glucarate + H(+) = 2,5-dioxopentanoate + CO2 + H2O [RHEA:24608]
